# Butanoate metabolism - Thioploca ingrica
KEGG pathway tig00650
Organism: Thioploca ingrica (Prokaryotes > Bacteria > other Gammaproteobacteria > Thioploca)
The steps and any description are KEGG's general ones. This genome's genes are matched to them by orthology.
Class: Metabolism > Carbohydrate metabolism

Reactions
  Acetyl-CoA <=> Acetoacetyl-CoA. 2 Acetyl-CoA <=> CoA + Acetoacetyl-CoA (R00238, EC 2.3.1.9). Catalysed by acetyl-CoA C-acetyltransferase: THII_0839.
  Succinate semialdehyde => Succinate. Succinate semialdehyde + NAD+ + H2O <=> Succinate + NADH + H+ (R00713, EC 1.2.1.16). Catalysed by succinate-semialdehyde dehydrogenase / glutarate-semialdehyde dehydrogenase: THII_1445.
  Succinate semialdehyde => Succinate. Succinate semialdehyde + NADP+ + H2O <=> Succinate + NADPH + H+ (R00714, EC 1.2.1.16, 1.2.1.79). Catalysed by succinate-semialdehyde dehydrogenase / glutarate-semialdehyde dehydrogenase: THII_1445.
  Succinate <=> Fumarate. Quinone + Succinate <=> Hydroquinone + Fumarate (R02164, EC 1.3.5.1). Catalysed by succinate dehydrogenase flavoprotein subunit: THII_0431; succinate dehydrogenase iron-sulfur subunit: THII_0430, THII_3860; succinate dehydrogenase cytochrome b subunit: THII_0433; succinate dehydrogenase membrane anchor subunit: THII_0432.
  Pyruvate => (S)-2-Acetolactate. (S)-2-Acetolactate + CO2 <=> 2 Pyruvate (R00226, EC 2.2.1.6). Catalysed by acetolactate synthase I/II/III large subunit: THII_2332; acetolactate synthase I/III small subunit: THII_2331.
  Pyruvate => Acetyl-CoA. 2 Reduced ferredoxin + Acetyl-CoA + CO2 + 2 H+ <=> 2 Oxidized ferredoxin + Pyruvate + CoA (R01196, EC 1.2.7.1). Catalysed by pyruvate ferredoxin oxidoreductase alpha subunit: THII_3693; pyruvate ferredoxin oxidoreductase beta subunit: THII_3692; pyruvate ferredoxin oxidoreductase gamma subunit: THII_3694.
  (S)-3-Hydroxybutanoyl-CoA <=> Acetoacetyl-CoA. (S)-3-Hydroxybutanoyl-CoA + NADP+ <=> Acetoacetyl-CoA + NADPH + H+ (R01976, EC 1.1.1.157). Catalysed by 3-hydroxybutyryl-CoA dehydrogenase: THII_2204.
  (R)-3-Hydroxybutanoyl-CoA <=> Acetoacetyl-CoA. (R)-3-Hydroxybutanoyl-CoA + NADP+ <=> Acetoacetyl-CoA + NADPH + H+ (R01977, EC 1.1.1.36). Catalysed by acetoacetyl-CoA reductase: THII_0837.
  (R)-3-Hydroxybutanoyl-CoA <=> Poly-beta-hydroxybutyrate. n (R)-3-Hydroxybutanoyl-CoA <=> Poly-beta-hydroxybutyrate + n CoA (R04254, EC 2.3.1.304). Catalysed by poly[(R)-3-hydroxyalkanoate] polymerase subunit PhaC: THII_1233, THII_1299; poly[(R)-3-hydroxyalkanoate] polymerase subunit PhaE: THII_1228.
  (R)-3-((R)-3-Hydroxybutanoyloxy)butanoate <=> (R)-3-Hydroxybutanoate. (R)-3-((R)-3-Hydroxybutanoyloxy)butanoate + H2O <=> 2 (R)-3-Hydroxybutanoate (R00048, EC 3.1.1.22). Catalysed by hydroxybutyrate-dimer hydrolase: THII_3784.

Compounds on the reference map, across all species
Pyruvate; Acetyl-CoA; L-Glutamate; 2-Oxoglutarate; Succinate; Succinyl-CoA; Fumarate; Methanol; Butanoyl-CoA; Acetoacetate; Acetone; Succinate semialdehyde; Butanoic acid; Acetoacetyl-CoA; 4-Aminobutanoate; (S)-3-Hydroxy-3-methylglutaryl-CoA; (R)-Malate; Diacetyl; (R)-Acetoin; Crotonoyl-CoA; 4-Hydroxybutanoic acid; (R)-3-Hydroxybutanoate; (S)-3-Hydroxybutanoyl-CoA; Maleic acid; Butanal; (S)-Acetoin; Propan-2-ol; Vinylacetyl-CoA; Glutaconyl-1-CoA; Butanoylphosphate; 2-Hydroxyglutarate; (R,R)-Butane-2,3-diol; (S,S)-Butane-2,3-diol; 2-Hydroxyglutaryl-CoA; (R)-3-Hydroxybutanoyl-CoA; (R)-3-((R)-3-Hydroxybutanoyloxy)butanoate; (S)-2-Acetolactate; 1-Butanol; Poly-beta-hydroxybutyrate; 3-Butynoate; 3-Butyn-1-al; 3-Butyn-1-ol; 4-Hydroxybutyryl-CoA; Methyl acetate; meso-2,3-Butanediol; Propane; Butane

Related pathways
  Glycolysis / Gluconeogenesis; Citrate cycle (TCA cycle); Alanine, aspartate and glutamate metabolism; Arginine and proline metabolism; Pyruvate metabolism; Vitamin B6 metabolism
